2,3-dihydroxybenzoate biosynthesis

Organism: Escherichia coli Nissle 1917
Source: ECOL316435-WGSCyc 22.0 (computationally predicted pathway/genome database)

Reactions in order:
1. chorismate => isochorismate (EC 5.4.4.2; ISOCHORSYN-RXN)
   enzyme: Menaquinone-specific isochorismate synthase, encoded by GNBM-265
   enzyme: isochorismate synthase, encoded by GNBM-1680
2. H2O + isochorismate => pyruvate + 2,3-dihydroxy-2,3-dihydrobenzoate (EC 3.3.2.1; ISOCHORMAT-RXN)
   enzyme: Isochorismatase, encoded by GNBM-3633, GNBM-1682
   enzyme: Nicotinamidase/isochorismatase family protein, encoded by GNBM-907
3. 2,3-dihydroxy-2,3-dihydrobenzoate + NAD+ => 2,3-dihydroxybenzoate + NADH + H+ (EC 1.3.1.28; DHBDEHYD-RXN)
   enzyme: 2,3-dihydro-2,3-dihydroxybenzoate dehydrogenase, encoded by GNBM-1683

Genes (6): GNBM-265, GNBM-1680, GNBM-3633, GNBM-1682, GNBM-907, GNBM-1683

Identifier: PWY-5901
Pathway class: Aromatic Compounds Biosynthesis
Part of: vibriobactin biosynthesis
Linked pathways: chorismate -> chorismate biosynthesis I
Evidence: computational
